A KEGG organism pathway
Organism: Salinivibrio sp. YCSC6 (Prokaryotes > Bacteria > other Gammaproteobacteria > Salinivibrio)
The steps and any description are KEGG's general ones. This genome's genes are matched to them by orthology.

Genes
  E8E00_04510: beta-hexosaminidase [K12373; EC 3.2.1.52]
  E8E00_00555: beta-N-acetylglucosaminidase [K12373; EC 3.2.1.52]

This pathway is Other glycan degradation - Salinivibrio sp. YCSC6.
KEGG pathway saly00511
Class: Metabolism > Glycan biosynthesis and metabolism
